de novo purine biosynthetic pathway
Mus musculus, Rat Genome Database Pathway Ontology annotations

De novo purine biosynthesis requires ten enzymatic reactions to produce inosine monophosphate (IMP). Both adenine and guanine are then derived from IMP via several reactions. Purines are synthesized as nucleosides, i.e., as bases attached to ribose. Purines can also be created synthetically.

Identifier: PW:0000867
Parent terms: is a purine biosynthetic pathway
Evidence codes: ISO sequence orthology

Genes annotated directly (19):
- Prps1 (phosphoribosyl pyrophosphate synthetase 1): ISO PMID:20005278
- Gart (phosphoribosylglycinamide formyltransferase): ISO PMID:12450384
- Ak1 (adenylate kinase 1): ISO PMID:16167529
- Impdh2 (inosine monophosphate dehydrogenase 2): ISO PMID:18295529
- Ak3 (adenylate kinase 3): ISO PMID:16167529
- Impdh1 (inosine monophosphate dehydrogenase 1): ISO PMID:18295529
- Adss2 (adenylosuccinate synthase 2): ISO PMID:10218106
- Adss1 (adenylosuccinate synthase 1): ISO PMID:10218106
- Ak5 (adenylate kinase 5): ISO PMID:16167529
- Ak2 (adenylate kinase 2): ISO PMID:16167529
- Prps1l1 (phosphoribosyl pyrophosphate synthetase 1-like 1): ISO PMID:20005278
- Gmps (guanine monophosphate synthetase): ISO PMID:20005278
- Taf9 (TATA-box binding protein associated factor 9): ISO PMID:16167529
- Ak4 (adenylate kinase 4): ISO PMID:16167529
- Paics (phosphoribosylaminoimidazole carboxylase, phosphoribosylaminoribosylaminoimidazole, succinocarboxamide synthetase): ISO PMID:7742366
- Atic (5-aminoimidazole-4-carboxamide ribonucleotide formyltransferase/IMP cyclohydrolase): ISO PMID:20005278; ISO PMID:9332377
- Prps2 (phosphoribosyl pyrophosphate synthetase 2): ISO PMID:20005278
- Adsl (adenylosuccinate lyase): ISO PMID:20005278
- Ppat (phosphoribosyl pyrophosphate amidotransferase): ISO PMID:20005278
